L-proline biosynthesis in Inhella crocodyli

Class: Amino-acid biosynthesis. Proteins placed by automatic annotation (unreviewed entries).

Sub-pathway: L-glutamate 5-semialdehyde from L-glutamate
Step 1 of 2: glutamate 5-kinase (EC 2.7.2.11). Genes: proB (EOD73_10120, A0A3S2XWF0)
  L-glutamate + ATP = L-glutamyl 5-phosphate + ADP [RHEA:14877]
Step 2 of 2: glutamate-5-semialdehyde dehydrogenase (EC 1.2.1.41). Genes: proA (EOD73_11510, A0A437LH71)
  L-glutamate 5-semialdehyde + phosphate + NADP(+) = L-glutamyl 5-phosphate + NADPH + H(+) [RHEA:19541]

Sub-pathway: L-proline from L-glutamate 5-semialdehyde
Step 1 of 1: pyrroline-5-carboxylate reductase (EC 1.5.1.2). Genes: proC (EOD73_14615, A0A3S3T5K5)
  L-proline + NADP(+) = (S)-1-pyrroline-5-carboxylate + NADPH + 2 H(+) [RHEA:14109]
  L-proline + NAD(+) = (S)-1-pyrroline-5-carboxylate + NADH + 2 H(+) [RHEA:14105]
